Vitamin B6 metabolism - Ruminococcus gauvreauii
KEGG pathway rgv00750
Organism: Ruminococcus gauvreauii (Prokaryotes > Bacteria > Clostridia > Ruminococcus)
Projected from a reference pathway through KEGG orthologs, so not all of it need apply to this organism.
Class: Metabolism > Metabolism of cofactors and vitamins

## Reactions
2-Oxo-3-hydroxy-4-phosphobutanoate <=> O-Phospho-4-hydroxy-L-threonine. O-Phospho-4-hydroxy-L-threonine + 2-Oxoglutarate <=> 2-Oxo-3-hydroxy-4-phosphobutanoate + L-Glutamate (R05085, EC 2.6.1.52). Catalysed by phosphoserine aminotransferase: serC (NQ502_18065).
O-Phospho-4-hydroxy-L-threonine => 4-Hydroxy-L-threonine. O-Phospho-4-hydroxy-L-threonine + H2O <=> 4-Hydroxy-L-threonine + Orthophosphate (R05086, EC 4.2.3.1). Catalysed by threonine synthase: thrC (NQ502_18520).
